Organism: Pedobacter caeni. Proteins placed by automatic annotation (unreviewed entries).

Other members. Genes: SAMN04488522_104357 (A0A1M5GT08), SAMN04488522_104506 (A0A1M5H4Q4), SAMN04488522_106358 (A0A1M5LIU4)

Pathway: methylamine degradation (one-carbon metabolism) in Pedobacter caeni.
